L-serine biosynthesis in Cribrihabitans marinus

Class: Amino-acid biosynthesis. Proteins placed by automatic annotation (unreviewed entries).

Sub-pathway: L-serine from 3-phospho-D-glycerate
Step 1 of 3: phosphoglycerate dehydrogenase (EC 1.1.1.95). Genes: SAMN05444007_104196 (A0A1H6XW59)
  (2R)-3-phosphoglycerate + NAD(+) = 3-phosphooxypyruvate + NADH + H(+) [RHEA:12641]
Step 2 of 3: phosphoserine transaminase (EC 2.6.1.52). Genes: SAMN05444007_104195 (A0A1H6Y048)
  O-phospho-L-serine + 2-oxoglutarate = 3-phosphooxypyruvate + L-glutamate [RHEA:14329]
Step 3 of 3: phosphoserine phosphatase (EC 3.1.3.3). Genes: SAMN05444007_104192 (A0A1H6XVU8)
  O-phospho-D-serine + H2O = D-serine + phosphate [RHEA:24873]
  O-phospho-L-serine + H2O = L-serine + phosphate [RHEA:21208]
